# Peaxi162Scf00078g00038 targets (part 1 of 2)

Organism: Petunia axillaris
Source: PlantRegMap
Method: promoter scan with the factor's binding motif, no further support

Genes with the motif in their promoter (2354):
Peaxi162Scf00000g00214 Peaxi162Scf00000g00397 Peaxi162Scf00000g00676 Peaxi162Scf00000g00741 Peaxi162Scf00000g00812 Peaxi162Scf00000g02515 Peaxi162Scf00001g00026 Peaxi162Scf00001g00123 Peaxi162Scf00001g00201 Peaxi162Scf00001g00252 Peaxi162Scf00001g00402 Peaxi162Scf00001g00452 Peaxi162Scf00001g00525 Peaxi162Scf00001g00606 Peaxi162Scf00001g03224 Peaxi162Scf00001g10213 Peaxi162Scf00001g34002 Peaxi162Scf00001t00491 Peaxi162Scf00002g00092 Peaxi162Scf00002g00093 Peaxi162Scf00002g00492 Peaxi162Scf00002g00516 Peaxi162Scf00002g00529 Peaxi162Scf00002g00534 Peaxi162Scf00002g00815
Peaxi162Scf00002g01219 Peaxi162Scf00002g01511 Peaxi162Scf00002g02715 Peaxi162Scf00002g05421 Peaxi162Scf00003g00013 Peaxi162Scf00003g00107 Peaxi162Scf00003g00115 Peaxi162Scf00003g00145 Peaxi162Scf00003g00245 Peaxi162Scf00003g00267 Peaxi162Scf00003g00316 Peaxi162Scf00003g00415 Peaxi162Scf00003g00461 Peaxi162Scf00003g00813 Peaxi162Scf00003g01343 Peaxi162Scf00003g02026 Peaxi162Scf00003g02043 Peaxi162Scf00003g02335 Peaxi162Scf00003g02427 Peaxi162Scf00003g02445 Peaxi162Scf00003g02544 Peaxi162Scf00003g03027 Peaxi162Scf00003g03238 Peaxi162Scf00003g03239 Peaxi162Scf00003g03346
Peaxi162Scf00003g03427 Peaxi162Scf00003g03428 Peaxi162Scf00003g03942 Peaxi162Scf00003g04240 Peaxi162Scf00003g04832 Peaxi162Scf00003g05120 Peaxi162Scf00003g05121 Peaxi162Scf00003g05227 Peaxi162Scf00003g05235 Peaxi162Scf00003g05316 Peaxi162Scf00003g05358 Peaxi162Scf00003g05367 Peaxi162Scf00003g05382 Peaxi162Scf00003g05391 Peaxi162Scf00004g00010 Peaxi162Scf00004g00092 Peaxi162Scf00004g00237 Peaxi162Scf00004g00263 Peaxi162Scf00004g00318 Peaxi162Scf00004g00448 Peaxi162Scf00004g02316 Peaxi162Scf00004g02410 Peaxi162Scf00004g02629 Peaxi162Scf00004g02916 Peaxi162Scf00004g03211
Peaxi162Scf00004g04116 Peaxi162Scf00004g04520 Peaxi162Scf00004g10118 Peaxi162Scf00005g00006 Peaxi162Scf00005g01610 Peaxi162Scf00005g04210 Peaxi162Scf00005g04713 Peaxi162Scf00005g05112 Peaxi162Scf00005g05117 Peaxi162Scf00006g00211 Peaxi162Scf00006g00507 Peaxi162Scf00006g00525 Peaxi162Scf00006g01310 Peaxi162Scf00006g01510 Peaxi162Scf00006g04218 Peaxi162Scf00007g00023 Peaxi162Scf00007g00223 Peaxi162Scf00007g00287 Peaxi162Scf00007g00811 Peaxi162Scf00007g01226 Peaxi162Scf00007g01230 Peaxi162Scf00007g01418 Peaxi162Scf00007g02848 Peaxi162Scf00007g02858 Peaxi162Scf00008g00213
Peaxi162Scf00008g00438 Peaxi162Scf00008g02313 Peaxi162Scf00008g03911 Peaxi162Scf00009g00082 Peaxi162Scf00009g00087 Peaxi162Scf00009g00195 Peaxi162Scf00009g00232 Peaxi162Scf00009g00343 Peaxi162Scf00009g00519 Peaxi162Scf00009g00521 Peaxi162Scf00009g00529 Peaxi162Scf00009g01815 Peaxi162Scf00009g01816 Peaxi162Scf00009g01818 Peaxi162Scf00009g02316 Peaxi162Scf00009g02317 Peaxi162Scf00010g00181 Peaxi162Scf00010g00344 Peaxi162Scf00010g00351 Peaxi162Scf00010g00373 Peaxi162Scf00010g00374 Peaxi162Scf00010g00517 Peaxi162Scf00011g00014 Peaxi162Scf00011g00016 Peaxi162Scf00011g00029
Peaxi162Scf00011g00138 Peaxi162Scf00011g00188 Peaxi162Scf00011g00271 Peaxi162Scf00011g00357 Peaxi162Scf00011g00358 Peaxi162Scf00011g00359 Peaxi162Scf00011g00742 Peaxi162Scf00011g00819 Peaxi162Scf00011g00941 Peaxi162Scf00011g01123 Peaxi162Scf00011g01125 Peaxi162Scf00011g01430 Peaxi162Scf00011g01619 Peaxi162Scf00011g01628 Peaxi162Scf00011g01642 Peaxi162Scf00011g01920 Peaxi162Scf00012g00161 Peaxi162Scf00012g00206 Peaxi162Scf00012g00336 Peaxi162Scf00012g01921 Peaxi162Scf00012g01926 Peaxi162Scf00013g00007 Peaxi162Scf00013g00084 Peaxi162Scf00013g00098 Peaxi162Scf00013g00122
Peaxi162Scf00013g00132 Peaxi162Scf00013g00140 Peaxi162Scf00013g00432 Peaxi162Scf00013g00511 Peaxi162Scf00013g00627 Peaxi162Scf00013g00739 Peaxi162Scf00013g00937 Peaxi162Scf00013g00938 Peaxi162Scf00013g00945 Peaxi162Scf00013g03019 Peaxi162Scf00014g01720 Peaxi162Scf00014g01917 Peaxi162Scf00015g00069 Peaxi162Scf00015g00072 Peaxi162Scf00015g00128 Peaxi162Scf00015g00136 Peaxi162Scf00015g00145 Peaxi162Scf00015g00245 Peaxi162Scf00015g00251 Peaxi162Scf00015g00268 Peaxi162Scf00015g00308 Peaxi162Scf00015g00638 Peaxi162Scf00015g00639 Peaxi162Scf00015g00812 Peaxi162Scf00015g00839
Peaxi162Scf00015g00840 Peaxi162Scf00015g00942 Peaxi162Scf00015g02110 Peaxi162Scf00015g02216 Peaxi162Scf00015g02513 Peaxi162Scf00015g02810 Peaxi162Scf00016g00034 Peaxi162Scf00016g00045 Peaxi162Scf00016g00114 Peaxi162Scf00016g00146 Peaxi162Scf00016g00211 Peaxi162Scf00016g00244 Peaxi162Scf00016g00336 Peaxi162Scf00016g00435 Peaxi162Scf00016g00621 Peaxi162Scf00016g00732 Peaxi162Scf00016g00831 Peaxi162Scf00016g00832 Peaxi162Scf00016g01742 Peaxi162Scf00016g01956 Peaxi162Scf00016g02313 Peaxi162Scf00016g02324 Peaxi162Scf00016g02336 Peaxi162Scf00016g02533 Peaxi162Scf00016g02621
Peaxi162Scf00016g02810 Peaxi162Scf00016g03247 Peaxi162Scf00016g03341 Peaxi162Scf00016g03455 Peaxi162Scf00016g03456 Peaxi162Scf00016g10154 Peaxi162Scf00017g00219 Peaxi162Scf00017g00227 Peaxi162Scf00017g00318 Peaxi162Scf00017g00319 Peaxi162Scf00017g00614 Peaxi162Scf00017g01518 Peaxi162Scf00017g01720 Peaxi162Scf00017g02211 Peaxi162Scf00017g02219 Peaxi162Scf00017g02338 Peaxi162Scf00017g02627 Peaxi162Scf00017g02629 Peaxi162Scf00017g02717 Peaxi162Scf00017g02718 Peaxi162Scf00017g02823 Peaxi162Scf00017g02835 Peaxi162Scf00017g02914 Peaxi162Scf00017g03253 Peaxi162Scf00017g03286
Peaxi162Scf00018g02310 Peaxi162Scf00019g00033 Peaxi162Scf00019g00184 Peaxi162Scf00020g00076 Peaxi162Scf00020g00152 Peaxi162Scf00020g00184 Peaxi162Scf00020g00194 Peaxi162Scf00020g00718 Peaxi162Scf00020g00731 Peaxi162Scf00020g00814 Peaxi162Scf00020g01226 Peaxi162Scf00020g01526 Peaxi162Scf00020g02126 Peaxi162Scf00020g02131 Peaxi162Scf00020g02136 Peaxi162Scf00020t00171 Peaxi162Scf00021g00046 Peaxi162Scf00021g00108 Peaxi162Scf00021g00118 Peaxi162Scf00021g00161 Peaxi162Scf00021g00205 Peaxi162Scf00021g00218 Peaxi162Scf00021g00238 Peaxi162Scf00021g00524 Peaxi162Scf00021g00718
Peaxi162Scf00021g00922 Peaxi162Scf00021g01312 Peaxi162Scf00021g01411 Peaxi162Scf00021g01518 Peaxi162Scf00021g01519 Peaxi162Scf00021g02316 Peaxi162Scf00021g02317 Peaxi162Scf00023g02529 Peaxi162Scf00023g02531 Peaxi162Scf00024g00041 Peaxi162Scf00024g00056 Peaxi162Scf00024g00271 Peaxi162Scf00024g01424 Peaxi162Scf00024g01711 Peaxi162Scf00024g01922 Peaxi162Scf00025g00138 Peaxi162Scf00025g00152 Peaxi162Scf00025g00153 Peaxi162Scf00025g00263 Peaxi162Scf00025g00321 Peaxi162Scf00025g00327 Peaxi162Scf00025g01319 Peaxi162Scf00025g02322 Peaxi162Scf00025g02431 Peaxi162Scf00025g02432
Peaxi162Scf00025g02620 Peaxi162Scf00025g02825 Peaxi162Scf00026g00009 Peaxi162Scf00026g00014 Peaxi162Scf00026g00187 Peaxi162Scf00026g00288 Peaxi162Scf00026g03113 Peaxi162Scf00027g00138 Peaxi162Scf00027g00311 Peaxi162Scf00027g02110 Peaxi162Scf00027g02615 Peaxi162Scf00028g00419 Peaxi162Scf00029g00007 Peaxi162Scf00029g02413 Peaxi162Scf00029g02519 Peaxi162Scf00029g02525 Peaxi162Scf00029g03213 Peaxi162Scf00031g00185 Peaxi162Scf00031g00232 Peaxi162Scf00031g00258 Peaxi162Scf00031g00822 Peaxi162Scf00031g02716 Peaxi162Scf00032g00077 Peaxi162Scf00032g00152 Peaxi162Scf00032g00215
Peaxi162Scf00032g00413 Peaxi162Scf00033g00251 Peaxi162Scf00033g00307 Peaxi162Scf00033g00415 Peaxi162Scf00033g01411 Peaxi162Scf00033g01611 Peaxi162Scf00034g00147 Peaxi162Scf00035g00262 Peaxi162Scf00035g01213 Peaxi162Scf00035g02520 Peaxi162Scf00036g00125 Peaxi162Scf00036g00321 Peaxi162Scf00036g00710 Peaxi162Scf00036g00915 Peaxi162Scf00036g01918 Peaxi162Scf00036g02124 Peaxi162Scf00037g00083 Peaxi162Scf00037g00122 Peaxi162Scf00037g00237 Peaxi162Scf00037g00238 Peaxi162Scf00037g00333 Peaxi162Scf00037g00924 Peaxi162Scf00037g00925 Peaxi162Scf00038g00014 Peaxi162Scf00038g00222
Peaxi162Scf00038g00247 Peaxi162Scf00038g00519 Peaxi162Scf00038g00918 Peaxi162Scf00038g01028 Peaxi162Scf00038g01142 Peaxi162Scf00038g01145 Peaxi162Scf00038g01151 Peaxi162Scf00038g01234 Peaxi162Scf00038g01322 Peaxi162Scf00038g01525 Peaxi162Scf00038g01829 Peaxi162Scf00038g01951 Peaxi162Scf00038g02329 Peaxi162Scf00038g02335 Peaxi162Scf00038g02414 Peaxi162Scf00038g02520 Peaxi162Scf00038g02533 Peaxi162Scf00038g02535 Peaxi162Scf00038g02644 Peaxi162Scf00038g02653 Peaxi162Scf00038g02656 Peaxi162Scf00039g00093 Peaxi162Scf00039g00429 Peaxi162Scf00040g00314 Peaxi162Scf00041g01015
Peaxi162Scf00041g01424 Peaxi162Scf00041g01737 Peaxi162Scf00043g00216 Peaxi162Scf00043g02713 Peaxi162Scf00044g01217 Peaxi162Scf00045g00031 Peaxi162Scf00045g00131 Peaxi162Scf00045g00139 Peaxi162Scf00045g00177 Peaxi162Scf00045g00192 Peaxi162Scf00045g00235 Peaxi162Scf00045g00722 Peaxi162Scf00045g00729 Peaxi162Scf00045g01023 Peaxi162Scf00045g01116 Peaxi162Scf00045g01323 Peaxi162Scf00045g01447 Peaxi162Scf00045g01530 Peaxi162Scf00045g01824 Peaxi162Scf00045g01932 Peaxi162Scf00045g02114 Peaxi162Scf00045g02427 Peaxi162Scf00045g02430 Peaxi162Scf00046g00229 Peaxi162Scf00047g00009
Peaxi162Scf00047g00214 Peaxi162Scf00047g00243 Peaxi162Scf00047g00342 Peaxi162Scf00047g00845 Peaxi162Scf00047g01312 Peaxi162Scf00047g01532 Peaxi162Scf00047g02035 Peaxi162Scf00047g02135 Peaxi162Scf00048g00055 Peaxi162Scf00048g00153 Peaxi162Scf00048g00166 Peaxi162Scf00048g00171 Peaxi162Scf00048g00194 Peaxi162Scf00048g00195 Peaxi162Scf00049g00077 Peaxi162Scf00049g00231 Peaxi162Scf00049g01112 Peaxi162Scf00049g01210 Peaxi162Scf00049g02410 Peaxi162Scf00049g02512 Peaxi162Scf00049g02514 Peaxi162Scf00050g00131 Peaxi162Scf00050g00214 Peaxi162Scf00050g00628 Peaxi162Scf00050g02225
Peaxi162Scf00051g00105 Peaxi162Scf00051g00621 Peaxi162Scf00051g01514 Peaxi162Scf00052g00119 Peaxi162Scf00052g01813 Peaxi162Scf00054g02318 Peaxi162Scf00055g00164 Peaxi162Scf00055t00061 Peaxi162Scf00056g00015 Peaxi162Scf00056g00123 Peaxi162Scf00056g00316 Peaxi162Scf00057g00020 Peaxi162Scf00057g00623 Peaxi162Scf00057g00723 Peaxi162Scf00057g02231 Peaxi162Scf00057g02525 Peaxi162Scf00058g00049 Peaxi162Scf00058g00512 Peaxi162Scf00059g00016 Peaxi162Scf00059g00193 Peaxi162Scf00059g00919 Peaxi162Scf00060g00251 Peaxi162Scf00060g00252 Peaxi162Scf00060g00438 Peaxi162Scf00061g00093
Peaxi162Scf00062g00128 Peaxi162Scf00062g00138 Peaxi162Scf00062g00166 Peaxi162Scf00062g00201 Peaxi162Scf00062g00221 Peaxi162Scf00062g00921 Peaxi162Scf00062g00930 Peaxi162Scf00062g01024 Peaxi162Scf00062g01417 Peaxi162Scf00064g00002 Peaxi162Scf00064g00017 Peaxi162Scf00064g00064 Peaxi162Scf00064g00099 Peaxi162Scf00064g00130 Peaxi162Scf00064g00135 Peaxi162Scf00064g00139 Peaxi162Scf00064g00199 Peaxi162Scf00064g00433 Peaxi162Scf00064g00629 Peaxi162Scf00064g01130 Peaxi162Scf00064g01133 Peaxi162Scf00064g01327 Peaxi162Scf00064g01426 Peaxi162Scf00064g01521 Peaxi162Scf00064g01525
Peaxi162Scf00064g01822 Peaxi162Scf00064t00191 Peaxi162Scf00065g00002 Peaxi162Scf00065g00077 Peaxi162Scf00065g00099 Peaxi162Scf00065g00328 Peaxi162Scf00065g01031 Peaxi162Scf00065g01430 Peaxi162Scf00065g01511 Peaxi162Scf00065g01522 Peaxi162Scf00065g01533 Peaxi162Scf00066g00072 Peaxi162Scf00066g00134 Peaxi162Scf00066g00164 Peaxi162Scf00066g00424 Peaxi162Scf00066g00427 Peaxi162Scf00066g00613 Peaxi162Scf00066g00717 Peaxi162Scf00066g01127 Peaxi162Scf00066g01315 Peaxi162Scf00066g01414 Peaxi162Scf00066g01518 Peaxi162Scf00066g02122 Peaxi162Scf00067g01920 Peaxi162Scf00067g01926
Peaxi162Scf00067g02525 Peaxi162Scf00068g01814 Peaxi162Scf00068g02311 Peaxi162Scf00068g02417 Peaxi162Scf00068g02513 Peaxi162Scf00069g00117 Peaxi162Scf00069g00202 Peaxi162Scf00069g00214 Peaxi162Scf00069g01339 Peaxi162Scf00069g01842 Peaxi162Scf00070g10021 Peaxi162Scf00071g00088 Peaxi162Scf00071g00134 Peaxi162Scf00071g00228 Peaxi162Scf00071g00429 Peaxi162Scf00071g00529 Peaxi162Scf00071g00536 Peaxi162Scf00071g00635 Peaxi162Scf00071g00918 Peaxi162Scf00071g01043 Peaxi162Scf00071g01413 Peaxi162Scf00072g00089 Peaxi162Scf00072g00411 Peaxi162Scf00072g01015 Peaxi162Scf00073g00132
Peaxi162Scf00073g00133 Peaxi162Scf00073g00173 Peaxi162Scf00073g01724 Peaxi162Scf00073g01730 Peaxi162Scf00073g01924 Peaxi162Scf00073g02024 Peaxi162Scf00074g00026 Peaxi162Scf00074g00092 Peaxi162Scf00074g00117 Peaxi162Scf00074g00146 Peaxi162Scf00074g00227 Peaxi162Scf00074g00363 Peaxi162Scf00074g00547 Peaxi162Scf00074g00624 Peaxi162Scf00074g00633 Peaxi162Scf00074g00636 Peaxi162Scf00074g00821 Peaxi162Scf00074g01024 Peaxi162Scf00074g01028 Peaxi162Scf00074g01126 Peaxi162Scf00074g01135 Peaxi162Scf00074g01143 Peaxi162Scf00074g01618 Peaxi162Scf00074g01625 Peaxi162Scf00074g01720
Peaxi162Scf00074g01735 Peaxi162Scf00074g02036 Peaxi162Scf00074g10019 Peaxi162Scf00074g10153 Peaxi162Scf00075g00021 Peaxi162Scf00075g00120 Peaxi162Scf00075g00125 Peaxi162Scf00075g01235 Peaxi162Scf00075g01320 Peaxi162Scf00075g01328 Peaxi162Scf00075g01420 Peaxi162Scf00076g00227 Peaxi162Scf00076g00717 Peaxi162Scf00076g00824 Peaxi162Scf00076g00920 Peaxi162Scf00076g00929 Peaxi162Scf00076g01048 Peaxi162Scf00078g00103 Peaxi162Scf00078g00341 Peaxi162Scf00078g00352 Peaxi162Scf00078g00422 Peaxi162Scf00078g00733 Peaxi162Scf00078g00824 Peaxi162Scf00078g00838 Peaxi162Scf00078g01329
Peaxi162Scf00079g00194 Peaxi162Scf00079g00211 Peaxi162Scf00079g01814 Peaxi162Scf00080g00187 Peaxi162Scf00080g00510 Peaxi162Scf00080g00520 Peaxi162Scf00080g01212 Peaxi162Scf00080g01217 Peaxi162Scf00080g01317 Peaxi162Scf00081g00088 Peaxi162Scf00081g00189 Peaxi162Scf00081g00618 Peaxi162Scf00081g01010 Peaxi162Scf00081g01321 Peaxi162Scf00081g01710 Peaxi162Scf00081g02111 Peaxi162Scf00082g01311 Peaxi162Scf00082g10217 Peaxi162Scf00083g00914 Peaxi162Scf00083g01217 Peaxi162Scf00083g01229 Peaxi162Scf00083g01926 Peaxi162Scf00084g00062 Peaxi162Scf00084g00314 Peaxi162Scf00084g00613
Peaxi162Scf00084g00915 Peaxi162Scf00085g00045 Peaxi162Scf00085g01319 Peaxi162Scf00086g00096 Peaxi162Scf00086g00125 Peaxi162Scf00086g00432 Peaxi162Scf00086g01511 Peaxi162Scf00087g00012 Peaxi162Scf00087g00044 Peaxi162Scf00087g00128 Peaxi162Scf00087g00314 Peaxi162Scf00087g00814 Peaxi162Scf00088g00077 Peaxi162Scf00088g00085 Peaxi162Scf00088g00125 Peaxi162Scf00088g00156 Peaxi162Scf00088g01011 Peaxi162Scf00088g01023 Peaxi162Scf00089g00119 Peaxi162Scf00089g00242 Peaxi162Scf00089g00334 Peaxi162Scf00089g00515 Peaxi162Scf00089g00635 Peaxi162Scf00089g00842 Peaxi162Scf00089g01026
Peaxi162Scf00089g01132 Peaxi162Scf00089g01230 Peaxi162Scf00089g01521 Peaxi162Scf00089g01530 Peaxi162Scf00089g01810 Peaxi162Scf00089g01844 Peaxi162Scf00090g02114 Peaxi162Scf00091g00063 Peaxi162Scf00091g00412 Peaxi162Scf00091g00516 Peaxi162Scf00091g00621 Peaxi162Scf00091g00720 Peaxi162Scf00092g00082 Peaxi162Scf00092g00152 Peaxi162Scf00092g00336 Peaxi162Scf00092g00337 Peaxi162Scf00092g01013 Peaxi162Scf00092g01019 Peaxi162Scf00092g01118 Peaxi162Scf00094g00116 Peaxi162Scf00094g01120 Peaxi162Scf00094g01715 Peaxi162Scf00094g01810 Peaxi162Scf00095g00001 Peaxi162Scf00095g00034
Peaxi162Scf00095g00061 Peaxi162Scf00095g00411 Peaxi162Scf00095g00413 Peaxi162Scf00095g01016 Peaxi162Scf00096g01525 Peaxi162Scf00096g01526 Peaxi162Scf00096g01714 Peaxi162Scf00097g00108 Peaxi162Scf00097g02011 Peaxi162Scf00099g00127 Peaxi162Scf00099g00191 Peaxi162Scf00100g00017 Peaxi162Scf00100g00816 Peaxi162Scf00101g01522 Peaxi162Scf00102g00086 Peaxi162Scf00102g00105 Peaxi162Scf00102g00169 Peaxi162Scf00102g00521 Peaxi162Scf00102g00927 Peaxi162Scf00102g01140 Peaxi162Scf00102g01343 Peaxi162Scf00102g01431 Peaxi162Scf00102g01432 Peaxi162Scf00102g01512 Peaxi162Scf00102g01644
Peaxi162Scf00102g01646 Peaxi162Scf00102g01854 Peaxi162Scf00103g00097 Peaxi162Scf00103g00144 Peaxi162Scf00103g00204 Peaxi162Scf00103g00811 Peaxi162Scf00103g01310 Peaxi162Scf00103g01918 Peaxi162Scf00104g00014 Peaxi162Scf00104g00052 Peaxi162Scf00104g00061 Peaxi162Scf00104g01210 Peaxi162Scf00105g01113 Peaxi162Scf00105g01427 Peaxi162Scf00106g00018 Peaxi162Scf00106g00224 Peaxi162Scf00107g02024 Peaxi162Scf00108g00911 Peaxi162Scf00108g01317 Peaxi162Scf00109g00024 Peaxi162Scf00109g00034 Peaxi162Scf00109g00118 Peaxi162Scf00109g00411 Peaxi162Scf00110g00912 Peaxi162Scf00110g01110
Peaxi162Scf00111g00009 Peaxi162Scf00111g00137 Peaxi162Scf00111g00533 Peaxi162Scf00111g01012 Peaxi162Scf00111g01139 Peaxi162Scf00111g01334 Peaxi162Scf00111g01424 Peaxi162Scf00112g01217 Peaxi162Scf00112g01717 Peaxi162Scf00112g01719 Peaxi162Scf00114g00001 Peaxi162Scf00114g00035 Peaxi162Scf00114g00812 Peaxi162Scf00115g00081 Peaxi162Scf00115g00135 Peaxi162Scf00116g00131 Peaxi162Scf00117g01729 Peaxi162Scf00117g01732 Peaxi162Scf00118g01314 Peaxi162Scf00118g01412 Peaxi162Scf00119g00015 Peaxi162Scf00119g00159 Peaxi162Scf00119g00529 Peaxi162Scf00119g00710 Peaxi162Scf00119g01015
Peaxi162Scf00119g01313 Peaxi162Scf00120g00213 Peaxi162Scf00120g00310 Peaxi162Scf00120g00311 Peaxi162Scf00120g00519 Peaxi162Scf00120g00721 Peaxi162Scf00120g00814 Peaxi162Scf00120g01533 Peaxi162Scf00121g02441 Peaxi162Scf00122g01720 Peaxi162Scf00122g02013 Peaxi162Scf00123g01123 Peaxi162Scf00125g01022 Peaxi162Scf00126g00126 Peaxi162Scf00126g00141 Peaxi162Scf00126g00418 Peaxi162Scf00126g00526 Peaxi162Scf00126g01513 Peaxi162Scf00126g10123 Peaxi162Scf00126t00041 Peaxi162Scf00127g00006 Peaxi162Scf00127g00127 Peaxi162Scf00127g00131 Peaxi162Scf00127g00166 Peaxi162Scf00127g01910
Peaxi162Scf00128g00033 Peaxi162Scf00128g00034 Peaxi162Scf00128g00052 Peaxi162Scf00128g00124 Peaxi162Scf00128g00134 Peaxi162Scf00128g00443 Peaxi162Scf00128g00449 Peaxi162Scf00128g00454 Peaxi162Scf00128g00930 Peaxi162Scf00128g00937 Peaxi162Scf00128g01130 Peaxi162Scf00128g01137 Peaxi162Scf00128g01139 Peaxi162Scf00128g01613 Peaxi162Scf00128g01713 Peaxi162Scf00128g01742 Peaxi162Scf00128g01758 Peaxi162Scf00128g01777 Peaxi162Scf00129g00042 Peaxi162Scf00129g00168 Peaxi162Scf00129g00635 Peaxi162Scf00129g00636 Peaxi162Scf00129g00735 Peaxi162Scf00129g00742 Peaxi162Scf00129g00821
Peaxi162Scf00129g01043 Peaxi162Scf00129g01633 Peaxi162Scf00129g01652 Peaxi162Scf00129g01663 Peaxi162Scf00129t00122 Peaxi162Scf00130g00422 Peaxi162Scf00130g00519 Peaxi162Scf00130g00520 Peaxi162Scf00130g00724 Peaxi162Scf00130g00726 Peaxi162Scf00130g00826 Peaxi162Scf00130g00831 Peaxi162Scf00130g00923 Peaxi162Scf00130g00930 Peaxi162Scf00130g01015 Peaxi162Scf00130g01210 Peaxi162Scf00131g00119 Peaxi162Scf00131g00127 Peaxi162Scf00131g01118 Peaxi162Scf00131g01514 Peaxi162Scf00132g00062 Peaxi162Scf00132g00120 Peaxi162Scf00132g00240 Peaxi162Scf00132g00521 Peaxi162Scf00133g00613
Peaxi162Scf00134g00138 Peaxi162Scf00135g00149 Peaxi162Scf00135g00213 Peaxi162Scf00135g01413 Peaxi162Scf00136g00006 Peaxi162Scf00136g00086 Peaxi162Scf00136g00128 Peaxi162Scf00136g00622 Peaxi162Scf00136g01213 Peaxi162Scf00136g01810 Peaxi162Scf00136g01811 Peaxi162Scf00136g02012 Peaxi162Scf00137g00173 Peaxi162Scf00137g00313 Peaxi162Scf00137t00201 Peaxi162Scf00139g00079 Peaxi162Scf00139g00098 Peaxi162Scf00139g00112 Peaxi162Scf00139g01315 Peaxi162Scf00139g01321 Peaxi162Scf00139g10014 Peaxi162Scf00140g00310 Peaxi162Scf00140g01011 Peaxi162Scf00140g01119 Peaxi162Scf00140g01357
Peaxi162Scf00141g00081 Peaxi162Scf00141g01427 Peaxi162Scf00145g00061 Peaxi162Scf00145g00081 Peaxi162Scf00145g00117 Peaxi162Scf00145g01311 Peaxi162Scf00145g01313 Peaxi162Scf00146g00068 Peaxi162Scf00146g00320 Peaxi162Scf00146g00517 Peaxi162Scf00146g00616 Peaxi162Scf00146g00718 Peaxi162Scf00146g01120 Peaxi162Scf00146g01127 Peaxi162Scf00146g01316 Peaxi162Scf00147g00038 Peaxi162Scf00147g01111 Peaxi162Scf00147g01412 Peaxi162Scf00147t00181 Peaxi162Scf00148g00093 Peaxi162Scf00149g00224 Peaxi162Scf00149g01015 Peaxi162Scf00150g00711 Peaxi162Scf00151g00022 Peaxi162Scf00151g00610
Peaxi162Scf00151g00820 Peaxi162Scf00152g00009 Peaxi162Scf00152g00111 Peaxi162Scf00152g00131 Peaxi162Scf00152g00242 Peaxi162Scf00152g00332 Peaxi162Scf00152g00434 Peaxi162Scf00152g00643 Peaxi162Scf00152g00930 Peaxi162Scf00152g01225 Peaxi162Scf00152g01342 Peaxi162Scf00152g01537 Peaxi162Scf00153g00079 Peaxi162Scf00153g00217 Peaxi162Scf00153g00815 Peaxi162Scf00153g00816 Peaxi162Scf00153g10115 Peaxi162Scf00154g00026 Peaxi162Scf00154g00133 Peaxi162Scf00154g00517 Peaxi162Scf00154g00814 Peaxi162Scf00156g00015 Peaxi162Scf00156g00214 Peaxi162Scf00156g00417 Peaxi162Scf00156g00619
Peaxi162Scf00156g00620 Peaxi162Scf00157g00065 Peaxi162Scf00157g00141 Peaxi162Scf00158g00165 Peaxi162Scf00159g00034 Peaxi162Scf00159g00078 Peaxi162Scf00159g01651 Peaxi162Scf00160g00068 Peaxi162Scf00160g00114 Peaxi162Scf00160g00521 Peaxi162Scf00160g00527 Peaxi162Scf00160g00719 Peaxi162Scf00160g01112 Peaxi162Scf00160g01617 Peaxi162Scf00160g01764 Peaxi162Scf00163g00009 Peaxi162Scf00164g00088 Peaxi162Scf00164g00114 Peaxi162Scf00164g00117 Peaxi162Scf00164g00613 Peaxi162Scf00165g00111 Peaxi162Scf00165g00146 Peaxi162Scf00165g01015 Peaxi162Scf00165g01320 Peaxi162Scf00165g01519
Peaxi162Scf00165g01845 Peaxi162Scf00166g00046 Peaxi162Scf00166g00107 Peaxi162Scf00166g00342 Peaxi162Scf00166g00530 Peaxi162Scf00166g00626 Peaxi162Scf00166g00641 Peaxi162Scf00166g00643 Peaxi162Scf00166g00825 Peaxi162Scf00166g00932 Peaxi162Scf00166g01045 Peaxi162Scf00166g01214 Peaxi162Scf00166g01215 Peaxi162Scf00167g00017 Peaxi162Scf00167g00211 Peaxi162Scf00167g01120 Peaxi162Scf00167g01124 Peaxi162Scf00168g01520 Peaxi162Scf00168g01712 Peaxi162Scf00169g00159 Peaxi162Scf00169g00319 Peaxi162Scf00169g01812 Peaxi162Scf00170g00122 Peaxi162Scf00170g00129 Peaxi162Scf00170g00215
Peaxi162Scf00170g00413 Peaxi162Scf00170g00816 Peaxi162Scf00170g00819 Peaxi162Scf00170g00822 Peaxi162Scf00170g01112 Peaxi162Scf00170g01349 Peaxi162Scf00171g00036 Peaxi162Scf00171g00094 Peaxi162Scf00171g00115 Peaxi162Scf00171g00243 Peaxi162Scf00171g00427 Peaxi162Scf00171g00618 Peaxi162Scf00171g00619 Peaxi162Scf00171g00631 Peaxi162Scf00172g00092 Peaxi162Scf00173g00068 Peaxi162Scf00173g00520 Peaxi162Scf00174g00056 Peaxi162Scf00174g00062 Peaxi162Scf00174g00073 Peaxi162Scf00174g00101 Peaxi162Scf00174g01410 Peaxi162Scf00174g01623 Peaxi162Scf00175g00036 Peaxi162Scf00175g00125
Peaxi162Scf00175g00320 Peaxi162Scf00175g00423 Peaxi162Scf00175g00431 Peaxi162Scf00176g01638 Peaxi162Scf00177g00065 Peaxi162Scf00177g00124 Peaxi162Scf00177g00417 Peaxi162Scf00177g00512 Peaxi162Scf00178g00067 Peaxi162Scf00178g00613 Peaxi162Scf00178g00615 Peaxi162Scf00179g00536 Peaxi162Scf00180g00029 Peaxi162Scf00180g00216 Peaxi162Scf00180g00519 Peaxi162Scf00182g00009 Peaxi162Scf00183g00711 Peaxi162Scf00183g00717 Peaxi162Scf00183g01421 Peaxi162Scf00184g00055 Peaxi162Scf00184g00109 Peaxi162Scf00185g00042 Peaxi162Scf00185g00822 Peaxi162Scf00186g00007 Peaxi162Scf00188g00063
Peaxi162Scf00188g00134 Peaxi162Scf00188g00617 Peaxi162Scf00188g01019 Peaxi162Scf00188g01332 Peaxi162Scf00189g00510 Peaxi162Scf00189g00920 Peaxi162Scf00189g00922 Peaxi162Scf00191g00123 Peaxi162Scf00191g01211 Peaxi162Scf00191g01422 Peaxi162Scf00192g00613 Peaxi162Scf00192g00719 Peaxi162Scf00192g00721 Peaxi162Scf00192g00832 Peaxi162Scf00192g00836 Peaxi162Scf00192g01018 Peaxi162Scf00193g00013 Peaxi162Scf00194g00519 Peaxi162Scf00194g00630 Peaxi162Scf00194g00735 Peaxi162Scf00194g00934 Peaxi162Scf00194g01055 Peaxi162Scf00195g00099 Peaxi162Scf00195g00121 Peaxi162Scf00195g00123
Peaxi162Scf00195g00124 Peaxi162Scf00195g01111 Peaxi162Scf00196g00325 Peaxi162Scf00196g00612 Peaxi162Scf00197g00045 Peaxi162Scf00198g00098 Peaxi162Scf00198g00124 Peaxi162Scf00198g00136 Peaxi162Scf00198g00411 Peaxi162Scf00198g00414 Peaxi162Scf00198g00513 Peaxi162Scf00198g01112 Peaxi162Scf00198g01117 Peaxi162Scf00199g00612 Peaxi162Scf00200g00051 Peaxi162Scf00200g00182 Peaxi162Scf00200g00183 Peaxi162Scf00200g01819 Peaxi162Scf00201g00082 Peaxi162Scf00201g00422 Peaxi162Scf00201g10021 Peaxi162Scf00202g00012 Peaxi162Scf00202g00089 Peaxi162Scf00202g00119 Peaxi162Scf00203g00126
Peaxi162Scf00205g00004 Peaxi162Scf00205g00023 Peaxi162Scf00205g00072 Peaxi162Scf00205g00928 Peaxi162Scf00205g01217 Peaxi162Scf00206g00019 Peaxi162Scf00206g00063 Peaxi162Scf00206g01013 Peaxi162Scf00207g00023 Peaxi162Scf00207g00139 Peaxi162Scf00207g00338 Peaxi162Scf00207g00444 Peaxi162Scf00207g00511 Peaxi162Scf00207g00645 Peaxi162Scf00207g00940 Peaxi162Scf00207g00942 Peaxi162Scf00207g01035 Peaxi162Scf00207g01050 Peaxi162Scf00207g01137 Peaxi162Scf00207g01364 Peaxi162Scf00207g01534 Peaxi162Scf00207g01546 Peaxi162Scf00207g01631 Peaxi162Scf00208g00014 Peaxi162Scf00208g00027
Peaxi162Scf00209g00021 Peaxi162Scf00209g00130 Peaxi162Scf00209g00516 Peaxi162Scf00209g00714 Peaxi162Scf00209g00937 Peaxi162Scf00210g00153 Peaxi162Scf00211g00128 Peaxi162Scf00211g00129 Peaxi162Scf00211g00236 Peaxi162Scf00212g00216 Peaxi162Scf00212g00413 Peaxi162Scf00213g00118 Peaxi162Scf00213g01416 Peaxi162Scf00214g01313 Peaxi162Scf00215g00032 Peaxi162Scf00216g00027 Peaxi162Scf00218g00013 Peaxi162Scf00218g00166 Peaxi162Scf00218g00714 Peaxi162Scf00220g00240 Peaxi162Scf00221g00015 Peaxi162Scf00222g00063 Peaxi162Scf00222g00238 Peaxi162Scf00222g00246 Peaxi162Scf00222g00316
Peaxi162Scf00222g00523 Peaxi162Scf00222g00714 Peaxi162Scf00224g00034 Peaxi162Scf00224g00218 Peaxi162Scf00225g00143 Peaxi162Scf00226g00002 Peaxi162Scf00226g00013 Peaxi162Scf00226g00097 Peaxi162Scf00226g00416 Peaxi162Scf00226g00716 Peaxi162Scf00226t00011 Peaxi162Scf00227g00004 Peaxi162Scf00227g00213 Peaxi162Scf00227g00720 Peaxi162Scf00227g00915 Peaxi162Scf00228g00019 Peaxi162Scf00228g00059 Peaxi162Scf00228g00738 Peaxi162Scf00230g00143 Peaxi162Scf00231g00029 Peaxi162Scf00231g00033 Peaxi162Scf00231g00251 Peaxi162Scf00231g00432 Peaxi162Scf00231g01017 Peaxi162Scf00231g01116
Peaxi162Scf00232g00041 Peaxi162Scf00232g00076 Peaxi162Scf00232g00110 Peaxi162Scf00232g00530 Peaxi162Scf00232g00910 Peaxi162Scf00232g01121 Peaxi162Scf00233g00069 Peaxi162Scf00235g00010 Peaxi162Scf00235g00064 Peaxi162Scf00235g00317 Peaxi162Scf00235g00321 Peaxi162Scf00235g00418 Peaxi162Scf00235g00623 Peaxi162Scf00235g00732 Peaxi162Scf00235g00825 Peaxi162Scf00236g00042 Peaxi162Scf00237g00002 Peaxi162Scf00237g00005 Peaxi162Scf00237g00061 Peaxi162Scf00237g00149 Peaxi162Scf00237g01814 Peaxi162Scf00238g01417 Peaxi162Scf00239g00098 Peaxi162Scf00240g01429 Peaxi162Scf00241g00023
Peaxi162Scf00241g00029 Peaxi162Scf00243g00151 Peaxi162Scf00244g01418 Peaxi162Scf00245g00117 Peaxi162Scf00246g01115 Peaxi162Scf00247g00005 Peaxi162Scf00247g00049 Peaxi162Scf00247g00314 Peaxi162Scf00247g00614 Peaxi162Scf00249g00062 Peaxi162Scf00249g00068 Peaxi162Scf00249g00123 Peaxi162Scf00251g01122 Peaxi162Scf00251g01217 Peaxi162Scf00252g00221 Peaxi162Scf00252g00228 Peaxi162Scf00253g00036 Peaxi162Scf00253g00142 Peaxi162Scf00253g00825 Peaxi162Scf00253g01319 Peaxi162Scf00253g01410 Peaxi162Scf00254g00041 Peaxi162Scf00254g00105 Peaxi162Scf00254g00215 Peaxi162Scf00254g00421
Peaxi162Scf00254g00511 Peaxi162Scf00254g00512 Peaxi162Scf00254g00517 Peaxi162Scf00254g00518 Peaxi162Scf00255g00124 Peaxi162Scf00255g00318 Peaxi162Scf00255g01114 Peaxi162Scf00258g00053 Peaxi162Scf00258g00123 Peaxi162Scf00258g00431 Peaxi162Scf00258g00720 Peaxi162Scf00258g00724 Peaxi162Scf00258g00728 Peaxi162Scf00258g00923 Peaxi162Scf00259g00084 Peaxi162Scf00259g00104 Peaxi162Scf00259g00126 Peaxi162Scf00259g00213 Peaxi162Scf00259g00710 Peaxi162Scf00261g00047 Peaxi162Scf00261g00127 Peaxi162Scf00262g00012 Peaxi162Scf00262g00025 Peaxi162Scf00263g00033 Peaxi162Scf00263g00227
Peaxi162Scf00263g00417 Peaxi162Scf00263g00927 Peaxi162Scf00263g01019 Peaxi162Scf00264g00089 Peaxi162Scf00264g00414 Peaxi162Scf00264g00837 Peaxi162Scf00264g00846 Peaxi162Scf00265g00015 Peaxi162Scf00265g00022 Peaxi162Scf00266g00081 Peaxi162Scf00267g00138 Peaxi162Scf00268g00069 Peaxi162Scf00268g01418 Peaxi162Scf00268g01431 Peaxi162Scf00269g00514 Peaxi162Scf00270g00024 Peaxi162Scf00270g00422 Peaxi162Scf00270g00813 Peaxi162Scf00270g00824 Peaxi162Scf00271g00048 Peaxi162Scf00271g00133 Peaxi162Scf00271g00832 Peaxi162Scf00271g00833 Peaxi162Scf00272g00049 Peaxi162Scf00272g00094
Peaxi162Scf00273g00320 Peaxi162Scf00273g00512 Peaxi162Scf00274g00023 Peaxi162Scf00274g00082 Peaxi162Scf00274g00311 Peaxi162Scf00274g00351 Peaxi162Scf00274g00752 Peaxi162Scf00275g00215 Peaxi162Scf00276g00123 Peaxi162Scf00281g00082 Peaxi162Scf00281g00313 Peaxi162Scf00282g00133 Peaxi162Scf00282g00137 Peaxi162Scf00282g00211 Peaxi162Scf00282g00338 Peaxi162Scf00284g00135 Peaxi162Scf00284g00214 Peaxi162Scf00284g00228 Peaxi162Scf00284g00235 Peaxi162Scf00284g01051 Peaxi162Scf00285g00076 Peaxi162Scf00285g00214 Peaxi162Scf00285g00820 Peaxi162Scf00286g00022 Peaxi162Scf00286g00335
